Organism: Cucumis sativus
Source: MapMan bin assignment (MapMan store resource 536)

Genes assigned to this bin (1):
- csav3_1g029180

MapMan bin: DNA damage response > nucleotide excision repair (NER) > multi-functional TFIIh complex > CAK kinase module > scaffolding subunit TFB3
Identifier: 14.6.3.1.1
Parent bin: DNA damage response > nucleotide excision repair (NER) > multi-functional TFIIh complex > CAK kinase module
